Organism: Digitaria exilis
Source: MapMan bin assignment (PLAZA 5.0)

Subgroup 1 (8):
Dexi1A01G0016920, Dexi1B01G0015880, Dexi3A01G0023360, Dexi3B01G0024030, Dexi5A01G0034280, Dexi5B01G0034390, Dexi9A01G0045000, Dexi9B01G0044320

Glucuronoxylan (2):
Dexi9A01G0049540 Dexi9B01G0049060

MapMan bin: Cell wall organisation > hemicellulose > xylan > biosynthesis > glucuronosyltransferase activities
Identifier: 21.2.2.1.2
Parent bin: Cell wall organisation > hemicellulose > xylan > biosynthesis
Child terms with annotated genes: Cell wall organisation > hemicellulose > xylan > biosynthesis > glucuronosyltransferase activities > glucuronosyltransferase (GUX) (8); Cell wall organisation > hemicellulose > xylan > biosynthesis > glucuronosyltransferase activities > glucuronoxylan glucuronosyltransferase (IRX7) (2)
